Organism: Planococcus donghaensis. Proteins placed by automatic annotation (unreviewed entries).

Sub-pathway: L-tryptophan from chorismate
Step 1 of 5: anthranilate synthase (EC 4.1.3.27). Genes: trpE (BCM40_14725, A0A1C7EL45)
  chorismate + L-glutamine = anthranilate + pyruvate + L-glutamate + H(+) [RHEA:21732]
Step 2 of 5: anthranilate phosphoribosyltransferase (EC 2.4.2.18). Genes: trpD (BCM40_13860, A0A1C7EK64)
  N-(5-phospho-beta-D-ribosyl)anthranilate + diphosphate = 5-phospho-alpha-D-ribose 1-diphosphate + anthranilate [RHEA:11768]
Step 4 of 5: indole-3-glycerol-phosphate synthase (EC 4.1.1.48). Genes: trpC (BCM40_13855, A0A1C7EJY5)
  1-(2-carboxyphenylamino)-1-deoxy-D-ribulose 5-phosphate + H(+) = (1S,2R)-1-C-(indol-3-yl)glycerol 3-phosphate + CO2 + H2O [RHEA:23476]
Step 5 of 5: tryptophan synthase (EC 4.2.1.20). Genes: trpA (BCM40_13845, A0A1C7EM07), trpB (BCM40_13850, A0A1C7EML2)
  (1S,2R)-1-C-(indol-3-yl)glycerol 3-phosphate + L-serine = D-glyceraldehyde 3-phosphate + L-tryptophan + H2O [RHEA:10532]

Pathway: L-tryptophan biosynthesis (amino-acid biosynthesis) in Planococcus donghaensis.
